Glycolysis / Gluconeogenesis in Thioalkalivibrio thiocyanoxidans ARh2
Subsystem of EMBL GEMs Thioalkalivibrio thiocyanoxidans ARh2, a genome-scale metabolic model of Thioalkalivibrio thiocyanoxidans ARh2. It holds 19 reactions and 25 genes.
The model file names no subsystems; reactions are grouped by the subsystem or pathway that their identifiers have in BiGG, VMH, KEGG or MetaCyc, so a group may be only a fragment of its pathway.

1. Enolase (ENO), EC 4.2.1.11
   D-Glycerate 2-phosphate ⇌ H2O + Phosphoenolpyruvate  (cytosol)
   Genes: WP_018864480.1

2. Pyruvate kinase (PYK), EC 2.7.1.40
   ADP + H+ + Phosphoenolpyruvate → ATP + Pyruvate  (cytosol)
   Genes: WP_018863634.1 or WP_018864286.1 or WP_019624505.1

3. Pyruvate dehydrogenase (PDH), EC 2.3.1.12
   CoA + NAD+ + Pyruvate → Acetyl-CoA + CO2 + NADH  (cytosol)
   Genes: WP_019624912.1 and WP_019624913.1 and WP_081618850.1

4. Pyruvate-ferredoxin oxidoreductase (POR_syn), EC 1.2.7.1, 1.2.7.11
   CoA + Pyruvate + 2 Oxidized ferredoxin → Acetyl-CoA + CO2 + H+ + 2 Reduced ferredoxin  (cytosol)

5. Phosphoenolpyruvate synthase (PPS), EC 2.7.9.2
   ATP + H2O + Pyruvate → AMP + 2 H+ + Phosphoenolpyruvate + Phosphate  (cytosol)
   Genes: WP_019623976.1

6. Hexokinase (D-glucose:ATP) (HEX1), EC 2.7.1.2
   ATP + D-Glucose → ADP + D-Glucose 6-phosphate + H+  (cytosol)
   Genes: WP_019624702.1

7. Glucose-6-phosphate isomerase (PGI), EC 5.3.1.9
   D-Glucose 6-phosphate ⇌ D-Fructose 6-phosphate  (cytosol)
   Genes: WP_019624769.1

8. Phosphofructokinase (PFK), EC 2.7.1.11
   ATP + D-Fructose 6-phosphate → ADP + D-Fructose 1,6-bisphosphate + H+  (cytosol)
   Genes: WP_019623816.1

9. Fructose-bisphosphate aldolase (FBA), EC 4.1.2.13
   D-Fructose 1,6-bisphosphate ⇌ Dihydroxyacetone phosphate + Glyceraldehyde 3-phosphate  (cytosol)
   Genes: WP_019624000.1

10. Triose-phosphate isomerase (TPI), EC 5.3.1.1
   Dihydroxyacetone phosphate ⇌ Glyceraldehyde 3-phosphate  (cytosol)
   Genes: WP_019623585.1

11. Glyceraldehyde-3-phosphate dehydrogenase (GAPD), EC 1.2.1.59
   Glyceraldehyde 3-phosphate + NAD+ + Phosphate ⇌ 3-Phospho-D-glyceroyl phosphate + H+ + NADH  (cytosol)
   Genes: WP_018862624.1

12. Phosphoglycerate kinase (PGK), EC 2.7.2.3
   3-Phospho-D-glycerate + ATP ⇌ 3-Phospho-D-glyceroyl phosphate + ADP  (cytosol)
   Genes: WP_018863633.1

13. Fructose-bisphosphatase (FBP), EC 3.1.3.11
   D-Fructose 1,6-bisphosphate + H2O → D-Fructose 6-phosphate + Phosphate  (cytosol)
   Genes: WP_018864651.1 or WP_019623815.1

14. Phosphoglycerate mutase (PGM), EC 5.4.2.12
   D-Glycerate 2-phosphate ⇌ 3-Phospho-D-glycerate  (cytosol)
   Genes: WP_018863178.1 or WP_019624707.1

15. 1,4-alpha-glucan branching enzyme (glycogen -> bglycogen) (GLBRAN2), EC 2.4.1.18
   Glycogen → Branching glycogen  (cytosol)
   Genes: WP_026279040.1

16. Glycogen phosphorylase (GLCP2), EC 2.4.1.1
   Branching glycogen + Phosphate → D-Glucose 1-phosphate  (cytosol)
   Genes: WP_019623758.1

17. Glucose-1-phosphate adenylyltransferase (GLGC), EC 2.7.7.27
   ATP + D-Glucose 1-phosphate + H+ → ADPglucose + Diphosphate  (cytosol)
   Genes: WP_019624243.1 or WP_019624412.1

18. Glycogen synthase (ADPGlc) (GLCS1), EC 2.4.1.21
   ADPglucose → ADP + Glycogen + H+  (cytosol)
   Genes: WP_019624770.1 or WP_026340455.1

19. Glycogen phosphorylase (GLCP)
   Glycogen + Phosphate → D-Glucose 1-phosphate  (cytosol)
   Genes: WP_019623758.1 or WP_026279040.1

Genes: WP_018864480.1, WP_019624000.1, WP_018864651.1, WP_019623815.1, WP_018862624.1, WP_026279040.1, WP_019623758.1, WP_019624770.1, WP_026340455.1, WP_019624243.1, WP_019624412.1, WP_019624702.1, WP_019624912.1, WP_019624913.1, WP_081618850.1, WP_019623816.1, WP_019624769.1, WP_018863633.1, WP_018863178.1, WP_019624707.1, WP_019623976.1, WP_018863634.1, WP_018864286.1, WP_019624505.1, WP_019623585.1